L-proline biosynthesis in Granulicella tundricola MP5ACTX9

Class: Amino-acid biosynthesis. Proteins placed by automatic annotation (unreviewed entries).

Sub-pathway: L-proline from L-glutamate 5-semialdehyde
Step 1 of 1: pyrroline-5-carboxylate reductase (EC 1.5.1.2). Genes: proC (AciX9_1775, E8WZD5)
  L-proline + NADP(+) = (S)-1-pyrroline-5-carboxylate + NADPH + 2 H(+) [RHEA:14109]
  L-proline + NAD(+) = (S)-1-pyrroline-5-carboxylate + NADH + 2 H(+) [RHEA:14105]

Not placed at a step:
Other members. Genes: AciX9_3400 (E8X3A5)
